Cell wall organisation > hemicellulose > xyloglucan > modification and degradation > xyloglucan O-acetyltransferase (AXY9)
Physcomitrium patens, MapMan bin assignment (MapMan store resource 542)

Identifier: 21.2.1.2.1
Parent bin: Cell wall organisation > hemicellulose > xyloglucan > modification and degradation

Genes assigned to this bin (1):
- pp3c8_14800v3.1
